Prephenate biosynthesis in Serendipita vermifera MAFF 305830

Class: Metabolic intermediate biosynthesis. Proteins placed by automatic annotation (unreviewed entries).

Sub-pathway: prephenate from chorismate
Step 1 of 1: chorismate mutase (EC 5.4.99.5). Genes: M408DRAFT_28885 (A0A0C3ASK1), M408DRAFT_229959 (A0A0C3AXG3)
  chorismate = prephenate [RHEA:13897]
